Methane metabolism in Akkermansia sp. KLE1605 (metagenomic species pangenome msp_0201)
Subsystem of Gut microbiome atlas model msp_0201, a genome-scale metabolic model of Akkermansia sp. KLE1605 (metagenomic species pangenome msp_0201). It holds 5 reactions.
The model file names no subsystems; reactions are grouped by the subsystem or pathway that their identifiers have in BiGG, VMH, KEGG or MetaCyc, so a group may be only a fragment of its pathway.

1. ATP:D-fructose-6-phosphate 1-phosphotransferase (rxn00545), EC 2.7.1.11
   ATP + D-fructose-6-phosphate => ADP + D-fructose-1,6-bisphosphate  (cytosol)

2. D-Fructose-1,6-bisphosphate D-glyceraldehyde-3-phosphate-lyase (rxn00786), EC 4.1.2.13
   D-fructose-1,6-bisphosphate <=> Glycerone-phosphate + Glyceraldehyde3-phosphate  (cytosol)

3. Hydrogen:(acceptor) oxidoreductase (rxn06299), EC 1.12.98.1
   Coenzyme F420 + H2 => Reduced coenzyme F420  (cytosol)

4. rxn07849, EC 1.2.99.5
   H2O + Formylmethanofuran <=> Formate + Methanofuran  (cytosol)

5. methanol:ferricytochrome-c oxidoreductase (rxn14207), EC 1.1.99.8
   2 Cytochrome c3+ + Methanol => Formaldehyde + 2 H+ + 2 Cytochrome c2+  (cytosol)